Organism: Allosphingosinicella humi. Proteins placed by automatic annotation (unreviewed entries).

Member: apolipoprotein N-acyltransferase (EC 2.3.1.269). Genes: lnt (DF286_07395, A0A2U2J2Y4)
  N-terminal S-1,2-diacyl-sn-glyceryl-L-cysteinyl-[lipoprotein] + a glycerophospholipid = N-acyl-S-1,2-diacyl-sn-glyceryl-L-cysteinyl-[lipoprotein] + a 2-acyl-sn-glycero-3-phospholipid + H(+) [RHEA:48228]

Pathway: lipoprotein biosynthesis (N-acyl transfer) (protein modification) in Allosphingosinicella humi.
